A KEGG organism pathway
Organism: Aminobacter aminovorans (Prokaryotes > Bacteria > Alphaproteobacteria > Aminobacter)
The steps and any description are KEGG's general ones. This genome's genes are matched to them by orthology.

[Reaction sequence 1]
1) Phosphoenolpyruvate + CO2 => Oxaloacetate. Orthophosphate + Oxaloacetate <=> H2O + Phosphoenolpyruvate + CO2 (R00345, EC 4.1.1.31). Catalysed by phosphoenolpyruvate carboxylase: AA2016_5813.
2) Oxaloacetate => (S)-Malate. (S)-Malate + NAD+ <=> Oxaloacetate + NADH + H+ (R00342, EC 1.1.1.37). Catalysed by malate dehydrogenase: AA2016_0967.

[Reaction sequence 2]
1) (S)-Malate <=> Pyruvate + CO2. (S)-Malate + NADP+ <=> Pyruvate + CO2 + NADPH + H+ (R00216, EC 1.1.1.40). Catalysed by malate dehydrogenase (oxaloacetate-decarboxylating)(NADP+): AA2016_0523, AA2016_3883.
2) Pyruvate => Phosphoenolpyruvate. ATP + Pyruvate + Orthophosphate <=> AMP + Phosphoenolpyruvate + Diphosphate (R00206, EC 2.7.9.1). Catalysed by pyruvate, orthophosphate dikinase: AA2016_4773.

[Reaction sequence 3 (genes listed for only part of it)]
1) CO2 + D-Ribulose 1,5-bisphosphate => 3-Phospho-D-glycerate. Reaction R00024. No gene is listed for this step.
2) 3-Phospho-D-glycerate => 3-Phospho-D-glyceroyl phosphate. ATP + 3-Phospho-D-glycerate <=> ADP + 3-Phospho-D-glyceroyl phosphate (R01512, EC 2.7.2.3). Catalysed by phosphoglycerate kinase: AA2016_1548.
3) 3-Phospho-D-glyceroyl phosphate => D-Glyceraldehyde 3-phosphate. D-Glyceraldehyde 3-phosphate + Orthophosphate + NAD+ <=> 3-Phospho-D-glyceroyl phosphate + NADH + H+ (R01061, EC 1.2.1.12). Catalysed by glyceraldehyde 3-phosphate dehydrogenase (phosphorylating): AA2016_1552.
4) D-Glyceraldehyde 3-phosphate <=> Glycerone phosphate (R01015, EC 5.3.1.1). Catalysed by triosephosphate isomerase (TIM): AA2016_3800.
5) D-Glyceraldehyde 3-phosphate + Glycerone phosphate => D-Fructose 1,6-bisphosphate. D-Fructose 1,6-bisphosphate <=> Glycerone phosphate + D-Glyceraldehyde 3-phosphate (R01068, EC 4.1.2.13). Catalysed by fructose-bisphosphate aldolase, class I: AA2016_1546.
6) D-Fructose 1,6-bisphosphate => D-Fructose 6-phosphate. D-Fructose 1,6-bisphosphate + H2O <=> D-Fructose 6-phosphate + Orthophosphate (R00762, EC 3.1.3.11). Catalysed by fructose-1,6-bisphosphatase II / sedoheptulose-1,7-bisphosphatase: AA2016_3393.
7) D-Fructose 6-phosphate + D-Glyceraldehyde 3-phosphate <=> D-Erythrose 4-phosphate + D-Xylulose 5-phosphate (R01067, EC 2.2.1.1). Catalysed by transketolase: AA2016_1553, AA2016_6521, AA2016_6522.
8) D-Erythrose 4-phosphate + Glycerone phosphate => Sedoheptulose 1,7-bisphosphate. Sedoheptulose 1,7-bisphosphate <=> Glycerone phosphate + D-Erythrose 4-phosphate (R01829, EC 4.1.2.13). Catalysed by fructose-bisphosphate aldolase, class I: AA2016_1546.
9) From the product of step 7: D-Erythrose 4-phosphate + D-Fructose 6-phosphate => Sedoheptulose 7-phosphate + D-Glyceraldehyde 3-phosphate. Sedoheptulose 7-phosphate + D-Glyceraldehyde 3-phosphate <=> D-Erythrose 4-phosphate + D-Fructose 6-phosphate (R08575, EC 2.2.1.2). Catalysed by transaldolase: AA2016_1276.
10) From the product of step 8: Sedoheptulose 1,7-bisphosphate => Sedoheptulose 7-phosphate. Sedoheptulose 1,7-bisphosphate + H2O <=> Sedoheptulose 7-phosphate + Orthophosphate (R01845, EC 3.1.3.11, 3.1.3.37). Catalysed by fructose-1,6-bisphosphatase II / sedoheptulose-1,7-bisphosphatase: AA2016_3393.
11) Sedoheptulose 7-phosphate + D-Glyceraldehyde 3-phosphate <=> D-Ribose 5-phosphate + D-Xylulose 5-phosphate (R01641, EC 2.2.1.1). Catalysed by transketolase: AA2016_1553, AA2016_6521, AA2016_6522.
12) D-Ribose 5-phosphate <=> D-Ribulose 5-phosphate (R01056, EC 5.3.1.6). Catalysed by ribose 5-phosphate isomerase A: AA2016_3144.
13) From the product of step 11: D-Xylulose 5-phosphate => D-Ribulose 5-phosphate. D-Ribulose 5-phosphate <=> D-Xylulose 5-phosphate (R01529, EC 5.1.3.1). Catalysed by ribulose-phosphate 3-epimerase: AA2016_0485.
14) D-Ribulose 5-phosphate => D-Ribulose 1,5-bisphosphate. Reaction R01523. No gene is listed for this step.

[Further reactions]
Oxaloacetate => Phosphoenolpyruvate. ATP + Oxaloacetate <=> ADP + Phosphoenolpyruvate + CO2 (R00341, EC 4.1.1.49). Catalysed by phosphoenolpyruvate carboxykinase (ATP): AA2016_0769.

The pathway described above: Carbon fixation in photosynthetic organisms - Aminobacter aminovorans
KEGG pathway aak00710
Class: Metabolism > Energy metabolism

[Modules complete in this genome]
CAM (Crassulacean acid metabolism), dark (M00168)
CAM (Crassulacean acid metabolism), light (M00169)
